phenolic malonylglucosides biosynthesis

Organism: Zea mays Ms71
Source: MaizeGDB_E2P2_Ms71 E2P2 pathway table (computationally predicted pathway/genome database)

Steps:
1. 2-naphthol + UDP-α-D-glucose => 2-naphthol glucoside + UDP + H+ (EC 2.4.1.35; RXN-12696)
   enzyme: phenol beta-glucosyltransferase, encoded by Zm00035ab007260
2. 2-naphthol glucoside + malonyl-CoA => 2-naphthol 6'-O-malonylglucoside + coenzyme A (EC 2.3.1; RXN-12695)
   no enzyme is linked to this step in the database
3. 1-naphthol + UDP-α-D-glucose => 1-naphthol glucoside + UDP + H+ (EC 2.4.1.35; RXN-12698)
   no enzyme is linked to this step in the database
4. 1-naphthol glucoside + malonyl-CoA => 1-naphthol 6'-O-malonylglucoside + coenzyme A (EC 2.3.1; RXN-12697)
   no enzyme is linked to this step in the database
5. 4-methylumbelliferyl glucoside + malonyl-CoA => 4-methylumbelliferone 6'-O-malonylglucoside + coenzyme A (EC 2.3.1; RXN-12699)
   no enzyme is linked to this step in the database

Genes (1): Zm00035ab007260

Identifier: PWY-6930
Pathway class: Aromatic Compound Biosynthesis; Metabolic Clusters
Evidence in the reference record: experimental
References: PMID 15860007, 20626660

Summary (from the reference record of this pathway):
General Background Plants must confront many different dangerous xenobiotic compounds in their environments. Often, plant enzymes modify these compounds to change their reactivity and/or subcellular localization in order to render them less toxic [PMID 20626660]. Glycosylation, glutathione conjugation, sulfonylation, and other modifications have been observed in many plant species and their role in detoxification has been compared to xenobiotic modifications that take place in the liver [PMID 7894495]. Sometimes, multiple modifications may be introduced sequentially, such as the glycosylation followed by malonylation depicted in this pathway [PMID 6303788, 1832837, 20626660, 11598135]. About This Pathway Naphthols are phenolic xenobiotic compounds that may be encountered in the soil by plants. Studies on tobacco cultured cells indicate that naphthols are harmful. Not surprisingly, tobacco, as well as several other plant species, including Arabidopsis thaliana, Medicago truncatula, and Oryza sativa (rice) modify naphthols forming compounds such as 2-naphthol 6'-O-malonylglucoside [PMID 15860007, 20626660]. In this pathway, glucosyl moieties are first introduced by glucosyltransferases. When plants are grown in liquid media, glucosylated naphthols are excreted into the solution by some plant species, including Arabidopsis and tobacco [PMID 20626660]. However, malonyltransferases, such as two enzymes identified in Arabidopsis (PMaT1 and PMaT2) and one in tobacco can further modify the glucosylated naphthols to produce malonylated glucosides. In contrast to the glucosides, these doubly modified compounds appear to be retained within plants, presumably within the vacuole [PMID 20626660]. The compounds present in this pathway represent a subset of the products that can be formed by PMaT1 and PMaT2 in vitro. Further work will be required to understand the biologically relevant substrates of these enzymes and to gain a better understanding of how both glycosylation and subsequent malonylation of compounds contribute to plant defense against both xenobiotics and endogenously produced harmful compounds [PMID 20626660].
